Citric Acid Cycle in Ornithinibacillus halophilus IBRC M 10683
Subsystem of EMBL GEMs Ornithinibacillus halophilus IBRC M 10683, a genome-scale metabolic model of Ornithinibacillus halophilus IBRC M 10683. It holds 12 reactions and 14 genes.
The model file names no subsystems; reactions are grouped by the subsystem or pathway that their identifiers have in BiGG, VMH, KEGG or MetaCyc, so a group may be only a fragment of its pathway.

reaction | equation | compartment | EC | gene rule | PMID
Fumarase | Fumarate + H2O <-> L-Malate | cytosol | 4.2.1.2 | WP_072892082.1 | -
Malate dehydrogenase | L-Malate + Nicotinamide adenine dinucleotide <-> H+ + Nicotinamide adenine dinucleotide - reduced + Oxaloacetate | cytosol | 1.1.1.37 | WP_072888339.1 | -
Citrate synthase | Acetyl-CoA + H2O + Oxaloacetate -> Citrate + Coenzyme A + H+ | cytosol | 2.3.3.3 | WP_072887210.1 or WP_072888343.1 | -
Aconitase | Citrate <-> Isocitrate | cytosol | 4.2.1.3 | WP_072887130.1 | -
Aconitase (half-reaction B, Isocitrate hydro-lyase) | Cis-Aconitate + H2O <-> Isocitrate | cytosol | 4.2.1.3 | WP_072891451.1 | -
Isocitrate dehydrogenase (NADP) | Isocitrate + Nicotinamide adenine dinucleotide phosphate <-> 2-Oxoglutarate + CO2 + Nicotinamide adenine dinucleotide phosphate - reduced | cytosol | 1.1.1.42 | WP_072888341.1 | -
2 oxoglutarate decarboxylase | 2-Oxoglutarate + H+ -> CO2 + Succinic semialdehyde | cytosol | 4.1.1.71 | WP_072891325.1 | -
Aconitase (half-reaction A, Citrate hydro-lyase) | Citrate <-> Cis-Aconitate + H2O | cytosol | 4.2.1.3 | WP_072891451.1 | -
Malate dehydrogenase (ubiquinone 8 as acceptor) | L-Malate + Ubiquinone-8 -> Oxaloacetate + Ubiquinol-8 | cytosol | - | WP_072891268.1 | -
Malate dehydrogenase (menaquinone 8 as acceptor) | L-Malate + Menaquinone 8 -> Menaquinol 8 + Oxaloacetate | cytosol | - | WP_072891268.1 | -
Succinate dehydrogenase | Flavin adenine dinucleotide reduced + Fumarate -> Flavin adenine dinucleotide oxidized + Succinate | cytosol | 1.3.5.1 | WP_072891913.1 and WP_072891914.1 and WP_072891915.1 | -
Succinyl-CoA synthetase (ADP-forming) | ATP + Coenzyme A + Succinate <-> ADP + Phosphate + Succinyl-CoA | cytosol | 6.2.1.5 | WP_072886922.1 and WP_072886924.1 | -